# Protein homeostasis > ubiquitin-proteasome system > ubiquitin-fold protein deconjugation > ubiquitin deconjugation > UBP deubiquitinase activities > deubiquitinase (UBP6-7)

Organism: Marchantia polymorpha
Source: MapMan bin assignment (PLAZA 5.0)

Genes assigned to this bin (2):
- Mapoly0015s0043
- Mapoly0134s0030

Identifier: 19.2.3.1.1.4
Parent bin: Protein homeostasis > ubiquitin-proteasome system > ubiquitin-fold protein deconjugation > ubiquitin deconjugation > UBP deubiquitinase activities
